Organism: Marinobacter nitratireducens. Proteins placed by automatic annotation (unreviewed entries).

Sub-pathway: sulfite from sulfate
Step 1 of 3: sulfate adenylyltransferase (EC 2.7.7.4). Genes: cysN (D777_01918, A0A072N1M7), cysN (D777_01998, A0A072N1V6), cysD (D777_01997, A0A072N3X1), cysD (D777_01919, A0A072NEQ6)
  sulfate + ATP + H(+) = adenosine 5'-phosphosulfate + diphosphate [RHEA:18133]
Step 2 of 3: adenylyl-sulfate kinase (EC 2.7.1.25). Genes: cysC (D777_01999, A0A072NF03)
  adenosine 5'-phosphosulfate + ATP = 3'-phosphoadenylyl sulfate + ADP + H(+) [RHEA:24152]

Pathway: hydrogen sulfide biosynthesis (sulfur metabolism) in Marinobacter nitratireducens.
